Polyketide sugar unit biosynthesis - Acetobacter ascendens
KEGG pathway aasc00523
Organism: Acetobacter ascendens (Prokaryotes > Bacteria > Alphaproteobacteria > Acetobacter)
Genes are placed on KEGG's reference pathway by orthology. The organism may not use every step.
Class: Metabolism > Metabolism of terpenoids and polyketides

dTDP-L-Rha biosynthesis, Glc-1P => dTDP-L-Rha (module M00793, complete in this genome)
(1) D-Glucose 1-phosphate => dTDP-glucose. dTTP + D-Glucose 1-phosphate <=> Diphosphate + dTDP-glucose (R02328, EC 2.7.7.24). Catalysed by glucose-1-phosphate thymidylyltransferase: A4S02_11765.
(2) dTDP-glucose => dTDP-4-oxo-6-deoxy-D-glucose. dTDP-glucose <=> dTDP-4-oxo-6-deoxy-D-glucose + H2O (R06513, EC 4.2.1.46). Catalysed by dTDP-glucose 4,6-dehydratase: A4S02_11760.
(3) dTDP-4-oxo-6-deoxy-D-glucose <=> dTDP-4-dehydro-beta-L-rhamnose (R06514, EC 5.1.3.13). Catalysed by dTDP-4-dehydrorhamnose 3,5-epimerase: A4S02_11770.
(4) dTDP-4-dehydro-beta-L-rhamnose => dTDP-L-rhamnose. dTDP-L-rhamnose + NADP+ <=> dTDP-4-dehydro-beta-L-rhamnose + NADPH + H+ (R02777, EC 1.1.1.133). Catalysed by dTDP-4-dehydrorhamnose reductase: A4S02_11775.

Modules complete in this genome
dTDP-L-Rha biosynthesis, Glc-1P => dTDP-L-Rha (M00793)
